MapMan bin: Phytohormone action > signalling peptides > CRP (cysteine-rich-peptide) category > STIG1-peptide activity
Species: Panicum hallii
Database: MapMan bin assignment (PLAZA 5.0)
Identifier: 11.10.2.2
Parent bin: Phytohormone action > signalling peptides > CRP (cysteine-rich-peptide) category
Child terms with annotated genes: Phytohormone action > signalling peptides > CRP (cysteine-rich-peptide) category > STIG1-peptide activity > STIG1/GRI-precursor polypeptide (4)

Phytohormone action > signalling peptides > CRP (cysteine-rich-peptide) category > STIG1-peptide activity > STIG1/GRI-precursor polypeptide (4):
Pahal.5G540400 Pahal.3G371700 Pahal.3G372800 Pahal.1G097500
